Organism: Amborella trichopoda
Source: AmborellaCyc enzyme list, placed on PMN pathways by enzyme name (computationally predicted pathway/genome database)

Reactions in order:
1. ATP + L-methionine + H2O => S-adenosyl-L-methionine + phosphate + diphosphate (EC 2.5.1.6)
   enzyme: methionine adenosyltransferase, encoded by V1.0_SCAFFOLD00045.62, V1.0_SCAFFOLD00057.54
2. S-adenosyl-L-methionine + a demethylated methyl acceptor => S-adenosyl-L-homocysteine + a methylated methyl acceptor + H+ (EC 2.1.1)
   no enzyme is linked to this step in the database
3. S-adenosyl-L-homocysteine + H2O => L-homocysteine + adenosine (EC 3.3.1.1)
   enzyme: adenosylhomocysteinase, encoded by V1.0_SCAFFOLD00013.277

Genes (3): V1.0_SCAFFOLD00045.62, V1.0_SCAFFOLD00057.54, V1.0_SCAFFOLD00013.277

This is the pathway L-methionine degradation I (to L-homocysteine)

Identifier: METHIONINE-DEG1-PWY
Pathway class: L-methionine Degradation
Evidence in the reference record: computational

Summary (from the reference record of this pathway):
In the degradation pathway shown here, L-methionine is first metabolized toS-adenosyl-L-methionine (SAM), a compound that mediates most biological methylations. In the second reaction, the S-methyl group is transferred to other acceptors in a transmethylation step. The product, S-adenosyl-L-homocysteine, is then hydrolyzed to L-homocysteine and adenosine. L-homocysteine is a branch point. In rats and humans approximately half of the homocysteine formed is remethylated back to methionine via two salvage pathways, one involving methionine synthase (EC 2.1.1.13), and the other involving betaine-homocysteine S-methyltransferase (EC 2.1.1.5) (see methionine salvage II (mammalia)). The remainder of the homocysteine is degraded further. The first step is the condensation with serine to form L-cystathionine. cystathionine γ-lyase catalyzes cleavage of the C-γ-S bond of L-cystathionine, yielding L-cysteine, 2-oxobutanoate and ammonia in a transsulfuration reaction (see cysteine biosynthesis/homocysteine degradation) [PMID 3309559, 15539209].
